One subsystem of EMBL GEMs Leeia oryzae DSM 17879, a genome-scale metabolic model of Leeia oryzae DSM 17879: 43 reactions and 51 genes.
The model file names no subsystems; reactions are grouped by the subsystem or pathway that their identifiers have in BiGG, VMH, KEGG or MetaCyc, so a group may be only a fragment of its pathway.

- N2-Acetyl-L-ornithine + H2O -> Acetate + Ornithine in the cytosol. Acetylornithine deacetylase (EC 3.5.1.16), encoded by WP_018149761.1.
- Carbamoyl phosphate + Ornithine <-> L-Citrulline + H+ + Phosphate in the cytosol. Ornithine carbamoyltransferase (EC 2.1.3.3), encoded by WP_018151655.1.
- L-Aspartate + ATP + L-Citrulline -> AMP + N(omega)-(L-Arginino)succinate + H+ + Diphosphate in the cytosol. Argininosuccinate synthase (EC 6.3.4.5), encoded by WP_018151376.1.
- N(omega)-(L-Arginino)succinate <-> L-Arginine + Fumarate in the cytosol. Argininosuccinate lyase (EC 4.3.2.1), encoded by WP_018151342.1 or WP_018151376.1.
- L-Arginine + H+ -> Agmatine + CO2 in the cytosol. Arginine decarboxylase (EC 4.1.1.19), encoded by WP_018150003.1 or WP_018150006.1.
- Agmatine + H2O -> Putrescine + Urea in the cytosol. Agmatinase (EC 3.5.3.11), encoded by WP_018153107.1 or WP_026182520.1.
- 2-Oxoglutarate + Putrescine -> 4-Aminobutanal + L-Glutamate in the cytosol. Putrescine Transaminase (EC 2.6.1.82), encoded by WP_018152947.1.
- 4-Aminobutanal + H2O + NAD+ -> 4-Aminobutanoate + 2 H+ + NADH in the cytosol. Aminobutyraldehyde dehydrogenase (EC 1.2.1.3), encoded by WP_018150763.1 or WP_018152918.1.
- 4-Aminobutanoate + 2-Oxoglutarate -> L-Glutamate + Succinic semialdehyde in the cytosol. 4-aminobutyrate transaminase (EC 2.6.1.19), encoded by WP_018150591.1 or WP_018151315.1 or WP_018152945.1 or WP_018152947.1.
- Acetyl-CoA + L-Glutamate -> N-Acetyl-L-glutamate + CoA + H+ in the cytosol. N-acetylglutamate synthase (EC 2.3.1.1), encoded by WP_018151203.1 or WP_018152077.1 or WP_018152897.1.
- N-Acetyl-L-glutamate + ATP -> N-Acetyl-L-glutamyl 5-phosphate + ADP in the cytosol. Acetylglutamate kinase (EC 2.7.2.8), encoded by WP_018152607.1.
- N-Acetyl-L-glutamate 5-semialdehyde + NADP+ + Phosphate <-> N-Acetyl-L-glutamyl 5-phosphate + H+ + NADPH in the cytosol. N-acetyl-g-glutamyl-phosphate reductase (EC 1.2.1.38), encoded by WP_018150583.1.
- N2-Acetyl-L-ornithine + 2-Oxoglutarate <-> N-Acetyl-L-glutamate 5-semialdehyde + L-Glutamate in the cytosol. Acetylornithine transaminase (EC 2.6.1.11), encoded by WP_018152945.1 or WP_018152947.1 or WP_026182399.1.
- N-Acetyl-L-glutamate 5-semialdehyde + H2O -> Acetate + L-Glutamate 5-semialdehyde in the cytosol. N-acetylornithine deacetylase, encoded by WP_018149761.1.
- L-Glutamate 5-semialdehyde -> 1-Pyrroline-5-carboxylate + H+ + H2O in the cytosol. L-glutamate 5-semialdehyde dehydratase (spontaneous), spontaneous (no gene).
- 1-Pyrroline-5-carboxylate + 2 H2O + NAD+ -> L-Glutamate + H+ + NADH in the cytosol. 1-pyrroline-5-carboxylate dehydrogenase (EC 1.5.1.12), encoded by WP_018150805.1 or WP_018152946.1 or WP_033374407.1.
- ATP + L-Glutamate -> ADP + L-Glutamate 5-phosphate in the cytosol. Glutamate 5-kinase (EC 2.7.2.11), encoded by WP_026182524.1.
- L-Glutamate 5-phosphate + H+ + NADPH -> L-Glutamate 5-semialdehyde + NADP+ + Phosphate in the cytosol. Glutamate-5-semialdehyde dehydrogenase (EC 1.2.1.41), encoded by WP_018151208.1.
- L-Glutamate + 2-keto-4-methylthiobutyrate -> 2-Oxoglutarate + L-Methionine in the cytosol. 2-keto-4-methylthiobutyrate transamination (EC 2.6.1.5, 2.6.1.57), encoded by WP_018152064.1 or WP_018152635.1.
- 2-Oxoglutarate + Ornithine -> L-Glutamate + L-Glutamate 5-semialdehyde in the cytosol. Ornithine transaminase (EC 2.6.1.13), encoded by WP_018152945.1.
- 2-Oxoglutarate + N2-Succinyl-L-ornithine -> L-Glutamate + N2-Succinyl-L-glutamate 5-semialdehyde in the cytosol. Succinylornithine transaminase (EC 2.6.1.81), encoded by WP_026182399.1.
- H2O + NAD+ + N2-Succinyl-L-glutamate 5-semialdehyde -> 2 H+ + NADH + N2-Succinyl-L-glutamate in the cytosol. Succinylglutamic semialdehyde dehydrogenase (EC 1.2.1.71), encoded by WP_026182397.1.
- H2O + N2-Succinyl-L-glutamate -> L-Glutamate + Succinate in the cytosol. Succinylglutamate desuccinylase (EC 3.5.1.96), encoded by WP_018152021.1.
- 1-Pyrroline-5-carboxylate + 2 H+ + NADPH -> NADP+ + L-Proline in the cytosol. Pyrroline-5-carboxylate reductase (EC 1.5.1.2), encoded by WP_018153173.1.
- FAD + L-Proline -> 1-Pyrroline-5-carboxylate + FADH2 + H+ in the cytosol. Proline dehydrogenase (EC 1.5.99.8), encoded by WP_018152946.1 or WP_033374407.1.
- H2O + NAD+ + Succinic semialdehyde -> 2 H+ + NADH + Succinate in the cytosol. Succinate-semialdehyde dehydrogenase (NAD) (EC 1.2.1.24), encoded by WP_018151990.1 or WP_026182395.1.
- H2O + NADP+ + Succinic semialdehyde -> 2 H+ + NADPH + Succinate in the cytosol. Succinate-semialdehyde dehydrogenase (NADP) (EC 1.2.1.79), encoded by WP_018150853.1 or WP_018151990.1 or WP_018152229.1 or WP_026182395.1.
- S-Adenosylmethioninamine + Putrescine -> 5-Methylthioadenosine + H+ + Spermidine in the cytosol. Spermidine synthase (EC 2.5.1.16), encoded by WP_018152450.1 or WP_026182721.1.
- 5-Methylthioadenosine + Phosphate -> Adenine + 5-Methylthio-5-deoxy-D-ribose 1-phosphate in the cytosol. 5  methylthioadenosine phosphorylase (EC 2.4.2.28), encoded by WP_018150489.1.
- 5-Methylthio-5-deoxy-D-ribose 1-phosphate <-> 5-Methylthio-5-deoxy-D-ribulose 1-phosphate in the cytosol. 5-methylthioribose-1-phosphate isomerase (EC 5.3.1.23), no gene assigned.
- 5-Methylthio-5-deoxy-D-ribulose 1-phosphate -> H2O + 2,3-diketo-5-methylthio-1-phosphopentane in the cytosol. 5-Methylthio-5-deoxy-D-ribulose 1-phosphate dehydratase (EC 4.2.1.109), no gene assigned.
- 3 H2O + 2,3-diketo-5-methylthio-1-phosphopentane -> Formate + 6 H+ + Phosphate + 2-keto-4-methylthiobutyrate in the cytosol. 2 3 diketo 5 methylthio 1 phosphopentane degradation reaction, no gene assigned.
- L-Arginine + Pyruvate <-> L-Alanine + 2-Oxoarginine in the cytosol. L Arginine pyruvate transaminase (EC 2.6.1.84), encoded by WP_018153125.1.
- H+ + 2-Oxoarginine -> CO2 + 4-Guanidinobutanal in the cytosol. Oxoarginine decarboxylase (EC 4.1.1.75), encoded by WP_018153126.1.
- H2O + NAD+ + 4-Guanidinobutanal -> 2 H+ + NADH + 4 Guanidinobutanoate in the cytosol. 4 Guanidinobutanoate (EC 1.2.1.54), encoded by WP_018150842.1.
- H2O + 4 Guanidinobutanoate -> 4-Aminobutanoate + Urea in the cytosol. 4-Guanidinobutanoate amidinohydrolase (EC 3.5.3.7), encoded by WP_018151479.1.
- L-Arginine + Succinyl-CoA -> CoA + H+ + N2-Succinyl-L-arginine in the cytosol. Arginine succinyltransferase (EC 2.3.1.109), encoded by WP_018150598.1.
- 2 H+ + 2 H2O + N2-Succinyl-L-arginine -> CO2 + 2 Ammonium + N2-Succinyl-L-ornithine in the cytosol. Succinylarginine dihydrolase (EC 3.5.3.23), encoded by WP_018150596.1 or WP_026182399.1.
- Ornithine -> Ammonium + L-Proline in the cytosol. Ornithine cyclodeaminase (EC 4.3.1.12), encoded by WP_018151389.1 or WP_018152928.1.
- H+ + Ornithine -> CO2 + Putrescine in the cytosol. Ornithine Decarboxylase (EC 4.1.1.17), encoded by WP_018150003.1 or WP_018150141.1.
- S-Adenosyl-L-methionine + H+ -> S-Adenosylmethioninamine + CO2 in the cytosol. Adenosylmethionine decarboxylase (EC 4.1.1.50), encoded by WP_018152189.1.
- H2O + L-Prolinylglycine -> Glycine + L-Proline in the cytosol. Aminopeptidase (pro-gly), encoded by WP_018151299.1 or WP_018151577.1.
- 2 ATP + L-Glutamine + H2O + Bicarbonate -> 2 ADP + Carbamoyl phosphate + L-Glutamate + 2 H+ + Phosphate in the cytosol. Carbamoyl-phosphate synthase (glutamine-hydrolysing) (EC 6.3.5.5), encoded by WP_018150308.1 or WP_018150310.1 or (WP_018150308.1 and WP_018150310.1).

Subsystem: Arginine and proline metabolism